Organism: Glycine max
Source: MapMan bin assignment (PLAZA 5.0)

Genes assigned to this bin (1):
- LOC100791807 (DNA topoisomerase 3-beta)

MapMan bin: RNA biosynthesis > RNA polymerase II-dependent transcription > transcription termination > R-loop removal > type-1A topoisomerase (TOP3b)
Identifier: 15.3.6.2.3
Parent bin: RNA biosynthesis > RNA polymerase II-dependent transcription > transcription termination > R-loop removal
